# Biosynthesis of unsaturated fatty acids - Chlamydomonas reinhardtii
KEGG pathway cre01040
Organism: Chlamydomonas reinhardtii (Eukaryotes > Plants > Green algae > Chlorophyceae)
Projected from a reference pathway through KEGG orthologs, so not all of it need apply to this organism.
Only part of this genome's gene assignments is listed here.
Class: Metabolism > Lipid metabolism

## beta-Oxidation, peroxisome, VLCFA (module M00861, partly present)
1. (6Z,9Z,12Z,15Z,18Z,21Z)-Tetracosahexaenoyl-CoA => (2E,6Z,9Z,12Z,15Z,18Z,21Z)-Tetracosaheptaenoyl-CoA. (6Z,9Z,12Z,15Z,18Z,21Z)-Tetracosahexaenoyl-CoA + Oxygen <=> (2E,6Z,9Z,12Z,15Z,18Z,21Z)-Tetracosaheptaenoyl-CoA + Hydrogen peroxide (R07934, EC 1.3.3.6). Catalysed by acyl-CoA oxidase: CHLRE_05g232002v5, CHLRE_11g467350v5, CHLRE_16g687350v5, CHLRE_16g689050v5, CHLRE_16g695100v5.
2. (2E,6Z,9Z,12Z,15Z,18Z,21Z)-Tetracosaheptaenoyl-CoA => (3R,6Z,9Z,12Z,15Z,18Z,21Z)-3-Hydroxytetracosahexaenoyl-CoA. Reaction R07935.
3. (3R,6Z,9Z,12Z,15Z,18Z,21Z)-3-Hydroxytetracosahexaenoyl-CoA => (6Z,9Z,12Z,15Z,18Z,21Z)-3-Oxotetracosahexaenoyl-CoA. Reaction R07936.
4. (6Z,9Z,12Z,15Z,18Z,21Z)-3-Oxotetracosahexaenoyl-CoA => (4Z,7Z,10Z,13Z,16Z,19Z)-Docosahexaenoyl-CoA. (4Z,7Z,10Z,13Z,16Z,19Z)-Docosahexaenoyl-CoA + Acetyl-CoA <=> CoA + (6Z,9Z,12Z,15Z,18Z,21Z)-3-Oxotetracosahexaenoyl-CoA (R07937, EC 2.3.1.16). Catalysed by acetyl-CoA acyltransferase 1: CHLRE_17g723650v5.
5. New starting compound: (6Z,9Z,12Z,15Z,18Z)-Tetracosapentaenoyl-CoA => (2E,6Z,9Z,12Z,15Z,18Z)-Tetracosahexaenoyl-CoA. (6Z,9Z,12Z,15Z,18Z)-Tetracosapentaenoyl-CoA + Oxygen <=> (2E,6Z,9Z,12Z,15Z,18Z)-Tetracosahexaenoyl-CoA + Hydrogen peroxide (R07950, EC 1.3.3.6). Catalysed by acyl-CoA oxidase: CHLRE_05g232002v5, CHLRE_11g467350v5, CHLRE_16g687350v5, CHLRE_16g689050v5, CHLRE_16g695100v5.
6. (2E,6Z,9Z,12Z,15Z,18Z)-Tetracosahexaenoyl-CoA => (3R,6Z,9Z,12Z,15Z,18Z)-3-Hydroxytetracosapentaenoyl-CoA. Reaction R07951.
7. (3R,6Z,9Z,12Z,15Z,18Z)-3-Hydroxytetracosapentaenoyl-CoA => (6Z,9Z,12Z,15Z,18Z)-3-Oxotetracosapentaenoyl-CoA. Reaction R07952.
8. (6Z,9Z,12Z,15Z,18Z)-3-Oxotetracosapentaenoyl-CoA => (4Z,7Z,10Z,13Z,16Z)-Docosapentaenoyl-CoA. (4Z,7Z,10Z,13Z,16Z)-Docosapentaenoyl-CoA + Acetyl-CoA <=> CoA + (6Z,9Z,12Z,15Z,18Z)-3-Oxotetracosapentaenoyl-CoA (R07953, EC 2.3.1.16). Catalysed by acetyl-CoA acyltransferase 1: CHLRE_17g723650v5.

## Further reactions
- Octadecanoyl-[acyl-carrier protein] => Oleoyl-[acyl-carrier protein]. Octadecanoyl-[acyl-carrier protein] + 2 Reduced ferredoxin + Oxygen + 2 H+ <=> Oleoyl-[acyl-carrier protein] + 2 Oxidized ferredoxin + 2 H2O (R03370, EC 1.14.19.2). Catalysed by acyl-[acyl-carrier protein] desaturase: CHLRE_14g630883v5, CHLRE_17g701700v5.
- 3-Hydroxyoctadecanoyl-CoA => (2E)-Octadecenoyl-CoA. 3-Hydroxyoctadecanoyl-CoA <=> (2E)-Octadecenoyl-CoA + H2O (R07760, EC 4.2.1.134). Catalysed by very-long-chain (3R)-3-hydroxyacyl-CoA dehydratase: CHLRE_08g363500v5.
- NADPH + H+ + (2E)-Octadecenoyl-CoA => Stearoyl-CoA. (2E)-Octadecenoyl-CoA + NADPH + H+ <=> Stearoyl-CoA + NADP+ (R07761, EC 1.3.1.93). Catalysed by very-long-chain enoyl-CoA reductase: CHLRE_14g615050v5.
- Stearoyl-CoA => Oleoyl-CoA. Stearoyl-CoA + 2 Ferrocytochrome b5 + Oxygen + 2 H+ <=> Oleoyl-CoA + 2 Ferricytochrome b5 + 2 H2O (R02222, EC 1.14.19.1). Catalysed by stearoyl-CoA desaturase (Delta-9 desaturase): CHLRE_09g397250v5.
- Links Oleoyl-CoA and Linoleoyl-CoA. Oleoyl-CoA + 2 Ferrocytochrome b5 + Oxygen + 2 H+ <=> Linoleoyl-CoA + 2 Ferricytochrome b5 + 2 H2O (R11043, EC 1.14.19.6). Catalysed by omega-6 fatty acid desaturase / acyl-lipid omega-6 desaturase (Delta-12 desaturase): CHLRE_17g711150v5.
- Palmitoyl-CoA => Palmitoleoyl-CoA. Palmitoyl-CoA + 2 Ferrocytochrome b5 + Oxygen + 2 H+ <=> Palmitoleoyl-CoA + 2 Ferricytochrome b5 + 2 H2O (R12173, EC 1.14.19.1). Catalysed by stearoyl-CoA desaturase (Delta-9 desaturase): CHLRE_09g397250v5.
